Protoporphyrin-IX biosynthesis in Faunimonas pinastri

Class: Porphyrin-containing compound metabolism. Proteins placed by automatic annotation (unreviewed entries).

Sub-pathway: 5-aminolevulinate from glycine
Step 1 of 1: 5-aminolevulinate synthase (EC 2.3.1.37). Genes: SAMN05216548_105230 (A0A1H9H302)
  succinyl-CoA + glycine + H(+) = 5-aminolevulinate + CO2 + CoA [RHEA:12921]

Sub-pathway: coproporphyrinogen-III from 5-aminolevulinate
Step 1 of 4: porphobilinogen synthase (EC 4.2.1.24). Genes: SAMN05216548_102125 (A0A1H9CEC6)
  2 5-aminolevulinate = porphobilinogen + 2 H2O + H(+) [RHEA:24064]
Step 2 of 4: hydroxymethylbilane synthase (EC 2.5.1.61). Genes: hemC (SAMN05216548_107178, A0A1H9IQW6)
  4 porphobilinogen + H2O = hydroxymethylbilane + 4 NH4(+) [RHEA:13185]
Step 4 of 4: uroporphyrinogen decarboxylase (EC 4.1.1.37). Genes: hemE (SAMN05216548_105171, A0A1H9GWE9)
  uroporphyrinogen III + 4 H(+) = coproporphyrinogen III + 4 CO2 [RHEA:19865]

Sub-pathway: protoporphyrinogen-IX from coproporphyrinogen-III (AdoMet route)
Step 1 of 1: coproporphyrinogen dehydrogenase (EC 1.3.98.3). Genes: SAMN05216548_101340 (A0A1H9A704)
  coproporphyrinogen III + 2 S-adenosyl-L-methionine = protoporphyrinogen IX + 2 5'-deoxyadenosine + 2 L-methionine + 2 CO2 [RHEA:15425]

Sub-pathway: protoporphyrinogen-IX from coproporphyrinogen-III (O2 route)
Step 1 of 1: coproporphyrinogen oxidase (EC 1.3.3.3). Genes: hemF (SAMN05216548_101404, A0A1H9AES5)
  coproporphyrinogen III + O2 + 2 H(+) = protoporphyrinogen IX + 2 CO2 + 2 H2O [RHEA:18257]

Sub-pathway: protoporphyrin-IX from protoporphyrinogen-IX
Step 1 of 1. Genes: SAMN05216548_105170 (A0A1H9GWJ7)
  protoporphyrinogen IX + 3 A = protoporphyrin IX + 3 AH2 [RHEA:62000]
